# KEGG_RUVB-LIKE_PROTEIN_2

Organism: Populus trichocarpa
Source: PlantGSEA

RuvB-like protein 2

Genes (2):
Potri.006G118900, Potri.016G096800
